Organism: Beta vulgaris
Source: MapMan bin assignment (PLAZA 5.0)

Genes assigned to this bin (1):
- EL10Ac2g04810

MapMan bin: Protein biosynthesis > organelle machinery > plastidial ribosome > small ribosomal subunit proteome > component psPSRP4
Identifier: 17.7.2.2.24
Parent bin: Protein biosynthesis > organelle machinery > plastidial ribosome > small ribosomal subunit proteome
